Purine nucleoside salvage in Hymenobacter lapidarius

Class: Purine metabolism. Proteins placed by automatic annotation (unreviewed entries).

Other members. Genes: BEN47_05570 (A0A1G1SS84)
